Fatty acid reduction for biolumincescence in Marivirga sericea

Class: Lipid metabolism. Proteins placed by automatic annotation (unreviewed entries).

Member: long-chain-fatty-acyl-CoA reductase (EC 1.2.1.50). Genes: SAMN05661096_02686 (A0A1X7KGU2)
  a long-chain fatty aldehyde + NADP(+) + CoA = a long-chain fatty acyl-CoA + NADPH + H(+) [RHEA:15437]
